beta-Lactam resistance - Exiguobacterium sibiricum
KEGG pathway esi01501
Organism: Exiguobacterium sibiricum (Prokaryotes > Bacteria > Bacilli > Exiguobacterium)
Genes are placed on KEGG's reference pathway by orthology. The organism may not use every step.
Class: Human Diseases > Drug resistance: antimicrobial

Interactions and regulation (reference wiring, genes placed by orthology)
Key: -> activation, -| inhibition, => induced expression, =| repressed expression, --- binding, -+- dissociation, ..> indirect effect, -/- lost interaction, ... state change.
beta-Lactam antibiotics -| Exig_1766 [mrcA]; Exig_2236 [pbp1b]; Exig_1154 [abcA]
beta-Lactam antibiotics -> Exig_0500 [oppA] group (Exig_0500 [oppA], Exig_2057 [oppA], Exig_2061 [oppA], Exig_2445 [oppA], Exig_2517 [oppA], Exig_2056 [oppB], Exig_2055 [oppC], Exig_2054 [oppD], Exig_2053 [oppF]) (indirect effect)
Exig_0500 [oppA] group -> Exig_1197 [nagZ]/Exig_1331 [nagZ] (indirect effect)

Genes
Exig_1197: Beta-N-acetylhexosaminidase [K01207; EC 3.2.1.52]
Exig_1331: glycoside hydrolase family 3 domain protein [K01207; EC 3.2.1.52]
Exig_0500: 4-phytase [K15580]
Exig_2057: 4-phytase [K15580]
Exig_2061: 4-phytase [K15580]
Exig_2445: extracellular solute-binding protein family 5 [K15580]
Exig_2517: 4-phytase [K15580]
Exig_2056: binding-protein-dependent transport systems inner membrane component [K15581]
Exig_2055: binding-protein-dependent transport systems inner membrane component [K15582]
Exig_2054: oligopeptide/dipeptide ABC transporter, ATPase subunit [K15583]
Exig_2053: ABC transporter related [K10823]
Exig_1154: ABC transporter related [K18104; EC 7.6.2.2]
Exig_1766: glycosyl transferase family 51 [K05366; EC 2.4.99.28, 3.4.16.4]
Exig_2236: glycosyl transferase family 51 [K03693]
